Dimethylallyl diphosphate biosynthesis in Marinobacter antarcticus

Class: Isoprenoid biosynthesis. Proteins placed by automatic annotation (unreviewed entries).

Sub-pathway: dimethylallyl diphosphate from (2E)-4-hydroxy-3-methylbutenyl diphosphate
Step 1 of 1: 4-hydroxy-3-methylbut-2-enyl diphosphate reductase (EC 1.17.7.4). Genes: ispH (SAMN05216369_3352, A0A1M6VUZ6)
  isopentenyl diphosphate + 2 oxidized [2Fe-2S]-[ferredoxin] + H2O = (2E)-4-hydroxy-3-methylbut-2-enyl diphosphate + 2 reduced [2Fe-2S]-[ferredoxin] + 2 H(+) [RHEA:24488]
  dimethylallyl diphosphate + 2 oxidized [2Fe-2S]-[ferredoxin] + H2O = (2E)-4-hydroxy-3-methylbut-2-enyl diphosphate + 2 reduced [2Fe-2S]-[ferredoxin] + 2 H(+) [RHEA:24825]
